Hydroxyzine H1 Antihistamine Neurological Sleep Action Pathway (SMP0145414)

Organism: Homo sapiens
Category: Drug Action

Description:
Hydroxyzine is an ethanolamine class H1 antihistamine used to treat insomnia and allergy symptoms such as hay fever and hives. It is also used with pyridoxine in the treatment of nausea and vomiting in pregnancy. H1-antihistamines interfere with the agonist action of histamine at the H1 receptor and are administered to attenuate inflammatory process in order to treat conditions such as allergic rhinitis, allergic conjunctivitis, and urticaria. Wakefulness is regulated by histamine in the tuberomammillary nucleus, a part of the hypothalamus. Histidine is decarboxylated into histamine in the neuron. Histamine is transported into synaptic vesicles by a monoamine transporter then released into the synapse. Normally histamine would activate the H1 histamine receptor on the post-synaptic neuron in the tuberomammillary nucleus. Hydroxyzine inhibits the H1 histamine receptor, preventing the depolarization of the post-synaptic neuron. This prevents the wakefulness signal from being sent to the major areas of the brain, causing sleepiness.

Proteins:
Histamine H1 receptor (HRH1, P35367); Synaptic vesicular amine transporter (SLC18A2, Q05940); Voltage-dependent calcium channel subunit alpha-2/delta-1 (CACNA2D1, P54289); Voltage-dependent calcium channel subunit alpha-2/delta-2 (CACNA2D2, Q9NY47); Voltage-dependent N-type calcium channel subunit alpha-1B (CACNA1B, Q00975); Histidine decarboxylase (HDC, P19113)

Compounds and other labels in the diagram:
Calcium; Carbon dioxide; Histamine; Hydroxyzine; Inhibition; L-Histidine; Pyridoxal 5'-phosphate

Reactions among these elements:
1. L-Histidine => Histamine + Carbon dioxide; catalysed by Histidine decarboxylase (HDC)

References:
PMID 29126136, PMID 17139284, PMID 17016423, PMID 20851648, PMID 15530639, PMID 2216786, PMID 1768863, PMID 1425659, PMID 8095030, PMID 8245983, PMID 7905859, PMID 8280179, PMID 8003029, PMID 7925364, PMID 1309651, PMID 15489334